Pathway: O-Antigen nucleotide sugar biosynthesis - Roseomonas fluvialis
KEGG pathway rfl00541
Organism: Roseomonas fluvialis (Prokaryotes > Bacteria > Alphaproteobacteria > Roseomonas)
Projected from a reference pathway through KEGG orthologs, so not all of it need apply to this organism.
Only part of this genome's gene assignments is listed here.
Class: Metabolism > Glycan biosynthesis and metabolism

dTDP-L-Rha biosynthesis, Glc-1P => dTDP-L-Rha (module M00793, complete in this genome)
(1) D-Glucose 1-phosphate => dTDP-glucose. dTTP + D-Glucose 1-phosphate <=> Diphosphate + dTDP-glucose (R02328, EC 2.7.7.24). Catalysed by glucose-1-phosphate thymidylyltransferase: Rmf_08240.
(2) dTDP-glucose => dTDP-4-oxo-6-deoxy-D-glucose. dTDP-glucose <=> dTDP-4-oxo-6-deoxy-D-glucose + H2O (R06513, EC 4.2.1.46). Catalysed by dTDP-glucose 4,6-dehydratase: Rmf_08250.
(3) dTDP-4-oxo-6-deoxy-D-glucose <=> dTDP-4-dehydro-beta-L-rhamnose (R06514, EC 5.1.3.13). Catalysed by dTDP-4-dehydrorhamnose 3,5-epimerase: Rmf_08230.
(4) dTDP-4-dehydro-beta-L-rhamnose => dTDP-L-rhamnose. dTDP-L-rhamnose + NADP+ <=> dTDP-4-dehydro-beta-L-rhamnose + NADPH + H+ (R02777, EC 1.1.1.133). Catalysed by dTDP-4-dehydrorhamnose reductase: Rmf_08210.

GDP-L-Fuc biosynthesis, GDP-Man => GDP-L-Fuc (module M01016, complete in this genome)
(1) GDP-mannose => GDP-4-dehydro-6-deoxy-D-mannose. GDP-mannose <=> GDP-4-dehydro-6-deoxy-D-mannose + H2O (R00888, EC 4.2.1.47). Catalysed by GDPmannose 4,6-dehydratase: gmd_1 (Rmf_08290), gmd_2 (Rmf_31460).
(2) GDP-4-dehydro-6-deoxy-D-mannose => GDP-L-fucose. GDP-L-fucose + NADP+ <=> GDP-4-dehydro-6-deoxy-D-mannose + NADPH + H+ (R05692, EC 1.1.1.271). Catalysed by GDP-L-fucose synthase: fcl (Rmf_08280).

ADP-LDmanHep biosynthesis, sedoheptulose-7P => ADP-LDmanHep (module M00064, partly present)
(1) Sedoheptulose 7-phosphate <=> D-glycero-beta-D-manno-Heptose 7-phosphate (R05645, EC 5.3.1.28). Catalysed by D-sedoheptulose 7-phosphate isomerase: gmhA (Rmf_11490).
(2) D-glycero-beta-D-manno-Heptose 7-phosphate => D-glycero-beta-D-manno-Heptose 1,7-bisphosphate. ATP + D-glycero-beta-D-manno-Heptose 7-phosphate <=> ADP + D-glycero-beta-D-manno-Heptose 1,7-bisphosphate (R05646, EC 2.7.1.167). Catalysed by D-beta-D-heptose 7-phosphate kinase / D-beta-D-heptose 1-phosphate adenosyltransferase: hldE (Rmf_06640).
(3) D-glycero-beta-D-manno-Heptose 1,7-bisphosphate => D-glycero-beta-D-manno-Heptose 1-phosphate. Reaction R05647.
(4) D-glycero-beta-D-manno-Heptose 1-phosphate => ADP-D-glycero-beta-D-manno-heptose. ATP + D-glycero-beta-D-manno-Heptose 1-phosphate <=> Diphosphate + ADP-D-glycero-beta-D-manno-heptose (R05644, EC 2.7.7.70). Catalysed by D-beta-D-heptose 7-phosphate kinase / D-beta-D-heptose 1-phosphate adenosyltransferase: hldE.
(5) ADP-D-glycero-beta-D-manno-heptose <=> ADP-L-glycero-beta-D-manno-heptose (R05176, EC 5.1.3.20). Catalysed by ADP-L-glycero-D-manno-heptose 6-epimerase: hldD (Rmf_47470).

CMP-KDO biosynthesis, ribulose-5P => CMP-KDO (module M00063, partly present)
(1) D-Ribulose 5-phosphate <=> D-Arabinose 5-phosphate. D-Arabinose 5-phosphate <=> D-Ribulose 5-phosphate (R01530, EC 5.3.1.13). Catalysed by arabinose-5-phosphate isomerase: Rmf_01400.
(2) D-Arabinose 5-phosphate => 3-Deoxy-D-manno-octulosonate 8-phosphate. 3-Deoxy-D-manno-octulosonate 8-phosphate + Orthophosphate <=> Phosphoenolpyruvate + D-Arabinose 5-phosphate + H2O (R03254, EC 2.5.1.55). Catalysed by 2-dehydro-3-deoxyphosphooctonate aldolase (KDO 8-P synthase): kdsA (Rmf_32280).
(3) 3-Deoxy-D-manno-octulosonate 8-phosphate => 3-Deoxy-D-manno-octulosonate. Reaction R03350.
(4) 3-Deoxy-D-manno-octulosonate => CMP-3-deoxy-D-manno-octulosonate. CTP + 3-Deoxy-D-manno-octulosonate <=> Diphosphate + CMP-3-deoxy-D-manno-octulosonate (R03351, EC 2.7.7.38). Catalysed by 3-deoxy-manno-octulosonate cytidylyltransferase (CMP-KDO synthetase): kdsB (Rmf_08090).

Further reactions
UDP-glucose => UDP-glucuronate. UDP-glucose + H2O + 2 NAD+ <=> UDP-glucuronate + 2 NADH + 2 H+ (R00286, EC 1.1.1.22). Catalysed by UDPglucose 6-dehydrogenase: Rmf_36850.
UDP-N-acetyl-alpha-D-glucosamine => UDP-N-acetyl-2-amino-2-deoxy-D-glucuronate. UDP-N-acetyl-alpha-D-glucosamine + 2 NAD+ + H2O <=> UDP-N-acetyl-2-amino-2-deoxy-D-glucuronate + 2 NADH + 2 H+ (R00421, EC 1.1.1.136). Catalysed by UDP-N-acetyl-D-glucosamine dehydrogenase: Rmf_19940.
UDP-2-acetamido-2-deoxy-alpha-D-ribo-hex-3-uluronate => UDP-2-acetamido-3-amino-2,3-dideoxy-alpha-D-glucuronate. UDP-2-acetamido-2-deoxy-alpha-D-ribo-hex-3-uluronate + L-Glutamate <=> UDP-2-acetamido-3-amino-2,3-dideoxy-alpha-D-glucuronate + 2-Oxoglutarate (R10141, EC 2.6.1.98). Catalysed by UDP-2-acetamido-2-deoxy-ribo-hexuluronate aminotransferase: Rmf_05310.
Sedoheptulose 7-phosphate <=> D-glycero-alpha-D-manno-Heptose 7-phosphate (R09769, EC 5.3.1.28). Catalysed by D-sedoheptulose 7-phosphate isomerase: gmhA.
dTDP-4-oxo-6-deoxy-D-glucose => dTDP-4-amino-4,6-dideoxy-D-galactose. dTDP-4-amino-4,6-dideoxy-D-galactose + 2-Oxoglutarate <=> dTDP-4-oxo-6-deoxy-D-glucose + L-Glutamate (R04438, EC 2.6.1.59). Catalysed by dTDP-4-amino-4,6-dideoxygalactose transaminase: Rmf_34150.
UDP-N-acetyl-alpha-D-glucosamine <=> UDP-N-acetyl-D-mannosamine (R00420, EC 5.1.3.14). Catalysed by UDP-N-acetylglucosamine 2-epimerase (non-hydrolysing): bplD (Rmf_49080).
D-Mannose 1-phosphate <=> GDP-mannose. GTP + D-Mannose 1-phosphate <=> Diphosphate + GDP-mannose (R00885, EC 2.7.7.13). Catalysed by mannose-1-phosphate guanylyltransferase / mannose-6-phosphate isomerase: Rmf_13570.
D-Glucose 1-phosphate <=> UDP-glucose. UTP + D-Glucose 1-phosphate <=> Diphosphate + UDP-glucose (R00289, EC 2.7.7.9). Catalysed by UTP--glucose-1-phosphate uridylyltransferase: Rmf_38790.
N-Acetyl-alpha-D-glucosamine 1-phosphate => UDP-N-acetyl-alpha-D-glucosamine. UTP + N-Acetyl-alpha-D-glucosamine 1-phosphate <=> Diphosphate + UDP-N-acetyl-alpha-D-glucosamine (R00416, EC 2.7.7.23). Catalysed by bifunctional UDP-N-acetylglucosamine pyrophosphorylase / glucosamine-1-phosphate N-acetyltransferase: glmU (Rmf_17670).

Modules complete in this genome
dTDP-L-Rha biosynthesis, Glc-1P => dTDP-L-Rha (M00793)
GDP-L-Fuc biosynthesis, GDP-Man => GDP-L-Fuc (M01016)
